# Quorum sensing - Mycobacterium ulcerans
KEGG pathway mul02024
Organism: Mycobacterium ulcerans (Prokaryotes > Bacteria > Actinomycetota > Mycobacterium)
Genes are placed on KEGG's reference pathway by orthology. The organism may not use every step.
Class: Cellular Processes > Cellular community - prokaryotes

Quorum sensing (QS) is a regulatory system that allows bacteria to share information about cell density and adjust gene expression accordingly. All QS bacteria produce and release chemical signal molecules called autoinducers (AIs) that increase in concentration as a function of cell density. The most commonly studied AIs belong to one of the following three categories: acylated homoserine lactones, also referred to as AI-1, used by Gram-negative bacteria; peptide signals, used by Gram-positive bacteria; and AI-2, used by both Gram-negative and Gram-positive bacteria. QS can be divided into at least 4 steps: production of AIs by the bacterial cell; release of AIs, either actively or passively, into the surrounding environment; recognition of AIs by specific receptors; and leading to changes in gene regulation once they exceed a threshold concentration. The processes controlled by QS include virulence, competence, conjugation, antibiotic production, motility, sporulation, and biofilm formation.

Genes
trpE (MUL_1589): anthranilate synthase component I TrpE [K01657; EC 4.1.3.27]
aroG_1 (MUL_3533): 3-deoxy-D-arabino-heptulosonate 7-phosphate synthase AroG_1 [K01626; EC 2.5.1.54]
gadB (MUL_0878): glutamate decarboxylase, GadB [K01580; EC 4.1.1.15]
MUL_3431: fatty-acid-CoA ligase [K01897; EC 6.2.1.3]
fadD15 (MUL_3542): long-chain-fatty-acid-CoA ligase FadD15 [K01897; EC 6.2.1.3]
fadD15_1 (MUL_4349): long-chain-fatty-acid-CoA ligase FadD15_1 [K01897; EC 6.2.1.3]
fadD11_1 (MUL_3274): long-chain-fatty-acid-CoA ligase, FadD11_1 [K01897; EC 6.2.1.3]
MUL_0362: acyl-CoA synthetase [K01897; EC 6.2.1.3]
MUL_3890: long-chain fatty-acid CoA ligase [K01897; EC 6.2.1.3]
MUL_4250: conserved regulatory protein [K10914]
MUL_2739: methylase [K20331; EC 2.1.1.349]
ribG (MUL_1805): bifunctional riboflavin biosynthesis protein RibG [K11752; EC 3.5.4.26, 1.1.1.193]
MUL_3006: conserved hypothetical membrane protein [K09936]
dppA (MUL_4240): periplasmic dipeptide-binding lipoprotein DppA [K15580]
dppB (MUL_4239): dipeptide-transport integral membrane protein ABC transporter DppB [K15581]
dppC (MUL_4238): dipeptide-transport integral membrane protein ABC transporter DppC [K15582]
dppD (MUL_4237): dipeptide-transport ATP-binding protein ABC transporter DppD [K10823, K15583]
MUL_1727: ABC-type dipeptide transport system, periplasmic component [K02035]
MUL_5074: conserved transmembrane protein [K03217]
secE (MUL_0724): preprotein translocase (tail-anchored membrane protein), SecE [K03073]
secG (MUL_1835): protein-export membrane protein (translocase subunit) SecG [K03075]
secY (MUL_0828): preprotein translocase, SecY [K03076]
yajC (MUL_1724): conserved membrane protein secretion factor YajC [K03210]
secA2 (MUL_3040): preprotein translocase ATPase SecA2 [K03070; EC 7.4.2.8]
secA1 (MUL_2576): preprotein translocase SecA1 1 subunit [K03070; EC 7.4.2.8]
ftsY (MUL_2034): cell division protein FtsY [K03110]
ffh (MUL_2040): signal recognition particle protein Ffh [K03106; EC 3.6.5.4]
plcB (MUL_2799): membrane-associated phospholipase C 2 PlcB [K01114; EC 3.1.4.3]

Compounds on the reference map, across all species
Oxygen; Orthophosphate; Sulfate; Succinate semialdehyde; 4-Aminobutanoate; L-Noradrenaline; L-Adrenaline; L-Fucose; N-Butyryl-L-homoserine lactone; N-(3-Oxooctanoyl)homoserine lactone; N-Heptanoylhomoserine lactone; N-(3-Hydroxy-7-cis-tetradecenoyl)homoserine lactone; 2-Heptyl-3-hydroxy-quinolone; AI-2; 3',5'-Cyclic diGMP; CAI-1; N-Acyl-L-homoserine lactone; cis-11-Methyl-2-dodecenoic acid; 2-Heptyl-4(1H)-quinolone; N-(4-Coumaroyl)-L-homoserine lactone; (4S)-4-Hydroxy-5-phosphooxypentane-2,3-dione; N-(3-Hydroxybutanoyl)-L-homoserine lactone; N-Hexanoyl-L-homoserine lactone; N-(3-Oxohexanoyl)-L-homoserine lactone; N-Octanoyl-L-homoserine lactone; N-3-Hydroxyoctanoyl-L-homoserine lactone; N-3-Oxo-dodecanoyl-L-homoserine lactone; cis-2-Dodecenoic acid; AIP-1; CSP; CSP; Blp; SHP2; SHP3; cCF10; iCF10; cAD1; iAD1; ComX pheromone; PhrA pentapeptide; PhrC pentapeptide; PhrE pentapeptide; PhrF pentapeptide; PhrG pentapeptide; PhrH pentapeptide; PhrK pentapeptide; NprX peptide; PapR peptide; AIP-2; AIP-3; AIP-4; AgrD peptide; AgrD1 peptide; GBAP; R-THMF
